A KEGG organism pathway
Organism: Vibrio furnissii (Prokaryotes > Bacteria > other Gammaproteobacteria > Vibrio)
Genes are placed on KEGG's reference pathway by orthology. The organism may not use every step.

[Reactions]
1D-myo-Inositol 3-phosphate => myo-Inositol. 1D-myo-Inositol 3-phosphate + H2O <=> myo-Inositol + Orthophosphate (R01187, EC 3.1.3.25). Catalysed by myo-inositol-1(or 4)-monophosphatase: vfu_A02790.
Inositol 1-phosphate => myo-Inositol. Inositol 1-phosphate + H2O <=> myo-Inositol + Orthophosphate (R01185, EC 3.1.3.25). Catalysed by myo-inositol-1(or 4)-monophosphatase: vfu_A02790.
3-Oxopropanoate => Acetyl-CoA. 3-Oxopropanoate + CoA + NAD+ <=> Acetyl-CoA + CO2 + NADH + H+ (R00705, EC 1.2.1.18, 1.2.1.27). Catalysed by malonate-semialdehyde dehydrogenase (acetylating) / methylmalonate-semialdehyde dehydrogenase: vfu_B01429.
3-Oxopropanoate => Acetyl-CoA. 3-Oxopropanoate + CoA + NADP+ <=> Acetyl-CoA + CO2 + NADPH + H+ (R00706, EC 1.2.1.18). Catalysed by malonate-semialdehyde dehydrogenase (acetylating) / methylmalonate-semialdehyde dehydrogenase: vfu_B01429.
Glycerone phosphate => D-Glyceraldehyde 3-phosphate. D-Glyceraldehyde 3-phosphate <=> Glycerone phosphate (R01015, EC 5.3.1.1). Catalysed by triosephosphate isomerase (TIM): vfu_A00596.
myo-Inositol 4-phosphate => myo-Inositol. myo-Inositol 4-phosphate + H2O <=> myo-Inositol + Orthophosphate (R01186, EC 3.1.3.25). Catalysed by myo-inositol-1(or 4)-monophosphatase: vfu_A02790.

Name of this pathway: Inositol phosphate metabolism - Vibrio furnissii
KEGG pathway vfu00562
Class: Metabolism > Carbohydrate metabolism
